D-xylose degradation in Cudoniella acicularis

Class: Carbohydrate metabolism. Proteins placed by automatic annotation (unreviewed entries).

Other members. Genes: G7Y89_g4027 (A0A8H4RQ91)
